Protoheme biosynthesis in Agromyces cerinus subsp. cerinus

Class: Porphyrin-containing compound metabolism. Proteins placed by automatic annotation (unreviewed entries).

Member: coproporphyrinogen III oxidase (coproporphyrin-forming) (EC 1.3.3.15). Genes: SAMN05443544_2451 (A0A1N6GBY0)
  coproporphyrinogen III + 3 O2 = coproporphyrin III + 3 H2O2 [RHEA:43436]
Member: coproporphyrin ferrochelatase (EC 4.99.1.9). Genes: cpfC (SAMN05443544_2467, A0A1N6GCI7)
  Fe-coproporphyrin III + 2 H(+) = coproporphyrin III + Fe(2+) [RHEA:49572]
